One subsystem of AGORA2 Gemella sanguinis ATCC700632, a genome-scale metabolic model of Gemella sanguinis ATCC700632, version 2.01: 48 reactions and 26 genes.
Reactions are grouped by the subsystem they have in other AGORA2 strains.

1. deoxycytidine kinase, EC 2.7.1.74
   ATP + Deoxycytidine <=> ADP + dCMP + proton  (cytoplasm)

2. Cytidylate Kinase (dCMP), EC 2.7.4.13, 2.7.4.14, 2.7.4.25
   ATP + dCMP <=> ADP + dCDP  (cytoplasm)
   Genes: g.241224.CDS.1524

3. Adenylate Kinase, EC 2.7.4.3
   AMP + ATP <=> 2 ADP  (cytoplasm)
   Genes: g.241224.CDS.1307

4. Adenylate Cyclase, EC 4.6.1.1
   ATP => 3,5-cyclic AMP(1-) + Diphosphate  (cytoplasm)
   Genes: g.241224.CDS.1361 or g.241224.CDS.1361

5. ADPribose Diphosphatase, EC 3.6.1.13
   ADPribose + Water => AMP + 2 proton + alpha-D-Ribose 5-phosphate  (cytoplasm)
   Genes: g.241224.CDS.843 or g.241224.CDS.1646

6. Adenylosuccinate Synthase, EC 6.3.4.4
   L-aspartate + GTP + IMP => N6-(1,2-Dicarboxyethyl)-AMP + GDP + 2 proton + hydrogenphosphate  (cytoplasm)
   Genes: g.241224.CDS.1078

7. 3, 5-Bisphosphate Nucleotidase, EC 3.1.3.7, 3.1.3.97
   Water + adenosine 3,5-bismonophosphate(4-) => AMP + hydrogenphosphate  (cytoplasm)

8. ATPcytidine 5-Phosphotransferase, EC 2.7.1.213, 2.7.1.48
   ATP + Cytidine => ADP + CMP + proton  (cytoplasm)
   Genes: g.241224.CDS.736

9. cytidine kinase (GTP), EC 2.7.1.213, 2.7.1.48
   Cytidine + GTP => CMP + GDP + proton  (cytoplasm)
   Genes: g.241224.CDS.736

10. ITPcytidine 5-phosphotransferase, EC 2.7.4.14
   Cytidine + ITP(3-) => CMP + proton + IDP(3-)  (cytoplasm)
   Genes: g.241224.CDS.1524

11. Cytidylate Kinase (CMP), EC 2.7.4.14, 2.7.4.25
   ATP + CMP <=> ADP + CDP  (cytoplasm)
   Genes: g.241224.CDS.1524

12. Ribonucleoside-Diphosphate Reductase (CDP), EC 1.17.4.1
   CDP + Reduced thioredoxin => dCDP + Water + Oxidized thioredoxin  (cytoplasm)
   Genes: g.241224.CDS.563 and g.241224.CDS.918 and g.241224.CDS.970

13. Deoxyguanylate Kinase (dGMP:ATP), EC 2.7.4.12, 2.7.4.13, 2.7.4.8
   ATP + dGMP <=> ADP + dGDP  (cytoplasm)
   Genes: g.241224.CDS.905 or g.241224.CDS.905

14. Deoxyuridine Kinase (ATP:Deoxyuridine), EC 2.7.1.145, 2.7.1.21
   ATP + Deoxyuridine => ADP + dUMP + proton  (cytoplasm)
   Genes: g.241224.CDS.1462

15. Thymidylate Synthase, EC 2.1.1.45
   dUMP + 5,10-Methylenetetrahydrofolate => 7,8-Dihydrofolate + dTMP  (cytoplasm)
   Genes: g.241224.CDS.1400

16. DTMP Kinase, EC 2.7.4.12, 2.7.4.13, 2.7.4.9
   ATP + dTMP => ADP + dTDP  (cytoplasm)
   Genes: g.241224.CDS.987

17. Nucleoside-Diphosphate Kinase (ATP:dTDP), EC 2.7.4.6
   ATP + dTDP <=> ADP + dTTP  (cytoplasm)

18. ATP:dUMP Phosphotransferase, EC 3.2.1.18
   ATP + dUMP <=> ADP + dUDP  (cytoplasm)
   Genes: g.241224.CDS.905

19. Deoxyuridine Phosphorylase, EC 2.4.2.1, 2.4.2.2, 2.4.2.3, 2.4.2.4
   Deoxyuridine + hydrogenphosphate <=> 2-Deoxy-D-ribose 1-phosphate + uracil  (cytoplasm)
   Genes: g.241224.CDS.1343 or g.241224.CDS.829 or g.241224.CDS.501

20. hypoxanthine dehydrogenase, EC 1.17.1.4
   Water + Hypoxanthine + Nicotinamide adenine dinucleotide => proton + Nicotinamide adenine dinucleotide - reduced + Xanthine  (cytoplasm)
   Genes: g.241224.CDS.1120

21. Purine-Nucleoside Phosphorylase (Xanthosine), EC 2.4.2.-, 2.4.2.1
   hydrogenphosphate + xanthosine <=> alpha-D-Ribose 1-phosphate + Xanthine  (cytoplasm)
   Genes: g.241224.CDS.829 or g.241224.CDS.1343

22. Purine-Nucleoside Phosphorylase (Adenosine), EC 2.4.2.1
   Adenosine + hydrogenphosphate <=> Adenine + alpha-D-Ribose 1-phosphate  (cytoplasm)
   Genes: g.241224.CDS.829 or g.241224.CDS.1343

23. IMP Dehydrogenase, EC 1.1.1.205
   Water + IMP + Nicotinamide adenine dinucleotide => proton + Nicotinamide adenine dinucleotide - reduced + Xanthosine 5-phosphate  (cytoplasm)
   Genes: g.241224.CDS.265

24. GMP Synthase, EC 6.3.5.2
   ATP + L-glutamine + Water + Xanthosine 5-phosphate => AMP + L-glutamate + GMP + 2 proton + Diphosphate  (cytoplasm)
   Genes: g.241224.CDS.68

25. Guanylate Kinase (GMP:ATP), EC 2.7.4.8
   ATP + GMP <=> ADP + GDP  (cytoplasm)
   Genes: g.241224.CDS.905 or g.241224.CDS.905

26. guanylate kinase (GMPdATP), EC 2.7.4.8
   dATP + GMP <=> dADP + GDP  (cytoplasm)
   Genes: g.241224.CDS.905

27. ATP:AMP Phosphotransferase Ec:2.7.4.11
   ATP + dAMP(2-) <=> ADP + dADP  (cytoplasm)
   Genes: g.241224.CDS.1307

28. 5-Nucleotidase (GMP), EC 3.1.3.5
   GMP + Water => Guanosine + hydrogenphosphate  (cytoplasm)
   Genes: g.241224.CDS.176 or g.241224.CDS.1178

29. 5-Nucleotidase (XMP), EC 3.1.3.5
   Water + Xanthosine 5-phosphate => hydrogenphosphate + xanthosine  (cytoplasm)
   Genes: g.241224.CDS.1178 or g.241224.CDS.176

30. Nucleoside-Diphosphate Kinase (ATP:GDP), EC 2.7.4.6
   ATP + GDP <=> ADP + GTP  (cytoplasm)

31. Nucleoside-Diphosphate Kinase (ATP:UDP), EC 2.7.4.6
   ATP + UDP <=> ADP + UTP  (cytoplasm)

32. CTP Synthase (NH3), EC 6.3.4.2
   ATP + Ammonium + UTP => ADP + CTP + 2 proton + hydrogenphosphate  (cytoplasm)
   Genes: g.241224.CDS.1649

33. ribonucleoside-triphosphate reductase (CTP), EC 1.17.4.2
   CTP + Reduced thioredoxin => dCTP + Water + Oxidized thioredoxin  (cytoplasm)
   Genes: g.241224.CDS.1474

34. UTPcytidine 5-phosphotransferase, EC 2.7.1.48
   Cytidine + UTP => CMP + proton + UDP  (cytoplasm)
   Genes: g.241224.CDS.736

35. ribonucleoside-triphosphate reductase (UTP), EC 1.17.4.2
   Reduced thioredoxin + UTP => dUTP + Water + Oxidized thioredoxin  (cytoplasm)
   Genes: g.241224.CDS.1474

36. 5-Nucleotidase (dAMP), EC 3.1.3.5, 3.1.3.89
   dAMP(2-) + Water => 2-deoxyadenosine + hydrogenphosphate  (cytoplasm)
   Genes: g.241224.CDS.1178 or g.241224.CDS.176

37. 5-Nucleotidase (AMP), EC 3.1.3.5
   AMP + Water => Adenosine + hydrogenphosphate  (cytoplasm)
   Genes: g.241224.CDS.176 or g.241224.CDS.1178

38. Adenosine Kinase, EC 2.7.1.20, 2.7.1.74
   Adenosine + ATP => ADP + AMP + proton  (cytoplasm)
   Genes: g.241224.CDS.1205

39. 5-Nucleotidase (dGMP), EC 3.1.3.5, 3.1.3.89
   dGMP + Water => Deoxyguanosine + hydrogenphosphate  (cytoplasm)
   Genes: g.241224.CDS.176 or g.241224.CDS.1178

40. Ribonucleoside-Diphosphate Reductase (ADP), EC 1.17.4.1
   ADP + Reduced thioredoxin => dADP + Water + Oxidized thioredoxin  (cytoplasm)
   Genes: g.241224.CDS.970 and g.241224.CDS.563 and g.241224.CDS.918

41. Ribonucleoside-Diphosphate Reductase (GDP), EC 1.17.4.1
   GDP + Reduced thioredoxin => dGDP + Water + Oxidized thioredoxin  (cytoplasm)
   Genes: g.241224.CDS.918 and g.241224.CDS.563 and g.241224.CDS.970

42. Ribonucleoside-Diphosphate Reductase (UDP), EC 1.17.4.1
   Reduced thioredoxin + UDP => dUDP + Water + Oxidized thioredoxin  (cytoplasm)
   Genes: g.241224.CDS.918 and g.241224.CDS.563 and g.241224.CDS.970

43. ribonucleoside-triphosphate reductase (ATP), EC 1.17.4.2
   ATP + Reduced thioredoxin => dATP + Water + Oxidized thioredoxin  (cytoplasm)
   Genes: g.241224.CDS.1474

44. ribonucleoside-triphosphate reductase (GTP), EC 1.17.4.2
   GTP + Reduced thioredoxin => dGTP + Water + Oxidized thioredoxin  (cytoplasm)
   Genes: g.241224.CDS.1474

45. Nucleoside triphosphate tripolyhydrolase, EC 3.1.5.1
   dGTP + Water => Deoxyguanosine + triphosphate(5-)  (cytoplasm)
   Genes: g.241224.CDS.649

46. adenylate kinase (Inorganic triphosphate), EC 2.7.4.3
   AMP + triphosphate(5-) <=> ADP + Diphosphate  (cytoplasm)
   Genes: g.241224.CDS.1307

47. Thymidine Kinase (ATP:Thymidine), EC 2.7.1.145, 2.7.1.21
   ATP + Thymidine => ADP + dTMP + proton  (cytoplasm)
   Genes: g.241224.CDS.1462

48. UMP Kinase, EC 2.7.4.14, 2.7.4.22, 2.7.4.4
   ATP + UMP <=> ADP + UDP  (cytoplasm)
   Genes: g.241224.CDS.1307 or g.241224.CDS.905

Subsystem: Nucleotide interconversion